Polypeptide chain elongation in Falseniella ignava CCUG 37419

Class: Protein biosynthesis. Proteins placed by automatic annotation (unreviewed entries).

Other members. Genes: efp (HMPREF9707_00100, K1M429)
